ABC transporters - Nitrospina watsonii
KEGG pathway nwt02010
Organism: Nitrospina watsonii (Prokaryotes > Bacteria > Nitrospinota > Nitrospina)
The steps and any description are KEGG's general ones. This genome's genes are matched to them by orthology.
Class: Environmental Information Processing > Membrane transport

[Interactions and regulation (reference wiring, genes placed by orthology)]
Orthophosphate is linked to the complex of pstB/NSPWAT_0597 [pstB] + NSPWAT_0274 [pstA] + NSPWAT_0273 [pstC] + sphX (relation type not given).
Orthophosphoric monoester is linked to the complex of phnC + NSPWAT_2820 [phnE] + NSPWAT_2252 [phnD] (relation type not given).
Lipopolysaccharide is linked to the complex of NSPWAT_0125 [wzt]/NSPWAT_0205 [wzt] + NSPWAT_0204 [wzm] (relation type not given).
Molybdate is linked to the complex of modC + modB + modA (relation type not given).
Lipoprotein is linked to the complex of lolD + NSPWAT_0943 [lolC_E_F] (relation type not given).
Lipopolysaccharide is linked to lptB (relation type not given).
Oligopeptide is linked to the complex of gsiD + oppB (relation type not given).
Phospholipid is linked to the complex of mlaF + mlaE + NSPWAT_2771 [mlaC]/NSPWAT_2298 [mlaC] + yrbD (relation type not given).

[Genes]
modA (NSPWAT_0421): Molybdate-binding protein ModA [K02020]
modB (NSPWAT_0420): Molybdenum transport system permease protein ModB [K02018]
modC (NSPWAT_0419): molybdate ABC transporter ATP binding subunit [K02017; EC 7.3.2.5]
NSPWAT_2771: conserved exported protein of unknown function [K07323]
NSPWAT_2298: Toluene tolerance family protein [K07323]
yrbD (NSPWAT_2297): putative ABC transporter, periplasmic binding component, ATP-dependent toluene efflux transporter [K02067]
mlaE (NSPWAT_2295): intermembrane phospholipid transport system, integral membrane subunit MlaE [K02066]
mlaF (NSPWAT_2296): intermembrane phospholipid transport system, ATP binding subunit MlaF [K02065]
sphX (NSPWAT_0272): Protein SphX [K02040]
NSPWAT_0273: Phosphate transport system permease protein [K02037]
NSPWAT_0274: Phosphate transport system permease protein PstA [K02038]
pstB (NSPWAT_0275): phosphate ABC transporter ATP binding subunit [K02036; EC 7.3.2.1]
NSPWAT_0597: Phosphate transport ATP-binding protein PstB (TC 3.A.1.7.1) [K02036; EC 7.3.2.1]
NSPWAT_2252: Phosphonate ABC transporter phosphate-binding periplasmic component (TC 3.A.1.9.1) [K02044]
NSPWAT_2820: ABC transmembrane type-1 domain-containing protein [K02042]
phnC (NSPWAT_2251): phosphonate ABC transporter ATP binding subunit [K02041; EC 7.3.2.2]
oppB (NSPWAT_1214): murein tripeptide ABC transporter/oligopeptide ABC transporter inner membrane subunit OppB [K15581]
gsiD (NSPWAT_1215): glutathione ABC transporter membrane subunit GsiD [K15582]
NSPWAT_1626: Putative ABC-type oligopeptide/dipeptide transport system, periplasmic binding component [K13893]
yejB (NSPWAT_1627): putative oligopeptide ABC transporter membrane subunit YejB [K13894]
NSPWAT_0204: Transport permease protein [K09690]
NSPWAT_0125: ABC transporter [K09691; EC 7.5.2.14]
NSPWAT_0205: Sugar ABC transporter ATP-binding protein [K09691; EC 7.5.2.14]
NSPWAT_0943: Lipoprotein releasing system transmembrane protein LolE [K09808]
lolD (NSPWAT_0944): lipoprotein release complex - ATP binding subunit [K09810; EC 7.6.2.-]
lptB (NSPWAT_1614): lipopolysaccharide transport system ATP binding protein [K06861; EC 7.5.2.5]
ftsE (NSPWAT_1530): cell division protein FtsE [K09812]
msbA (NSPWAT_1581): Lipid A export ATP-binding/permease protein MsbA [K11085; EC 7.5.2.6]
msbA (NSPWAT_1829): Lipid A export ATP-binding/permease protein MsbA [K11085; EC 7.5.2.6]
NSPWAT_2702: Putative ABC transporter, ATPase and permease component [K11085; EC 7.5.2.6]
NSPWAT_1891: ABC transporter ATP-binding protein [K18890]
